Organism: Streptomyces sparsogenes DSM 40356. Proteins placed by automatic annotation (unreviewed entries).

Sub-pathway: phosphatidylethanolamine from CDP-diacylglycerol
Step 2 of 2: phosphatidylserine decarboxylase (EC 4.1.1.65). Genes: psd (SPAR_02271, A0A1R1SS58)
  a 1,2-diacyl-sn-glycero-3-phospho-L-serine + H(+) = a 1,2-diacyl-sn-glycero-3-phosphoethanolamine + CO2 [RHEA:20828]

Pathway: phosphatidylethanolamine biosynthesis (phospholipid metabolism) in Streptomyces sparsogenes DSM 40356.
